IMP biosynthesis via de novo pathway in Virgisporangium aliadipatigenens

Class: Purine metabolism. Proteins placed by automatic annotation (unreviewed entries).

Sub-pathway: 5-amino-1-(5-phospho-D-ribosyl)imidazole from N(2)-formyl-N(1)-(5-phospho-D-ribosyl)glycinamide
Step 1 of 2: phosphoribosylformylglycinamidine synthase (EC 6.3.5.3). Genes: purL (Val02_88850, A0A8J4DVN3), purS (Val02_88870, A0A8J4DW04)
  N(2)-formyl-N(1)-(5-phospho-beta-D-ribosyl)glycinamide + L-glutamine + ATP + H2O = 2-formamido-N(1)-(5-O-phospho-beta-D-ribosyl)acetamidine + L-glutamate + ADP + phosphate + H(+) [RHEA:17129]
Step 1 of 2: phosphoribosylformylglycinamidine synthase (EC 6.3.5.3); glutaminase (EC 3.5.1.2). Genes: purL (Val02_88860, A0A8J4DV48)
  N(2)-formyl-N(1)-(5-phospho-beta-D-ribosyl)glycinamide + L-glutamine + ATP + H2O = 2-formamido-N(1)-(5-O-phospho-beta-D-ribosyl)acetamidine + L-glutamate + ADP + phosphate + H(+) [RHEA:17129]
  L-glutamine + H2O = L-glutamate + NH4(+) [RHEA:15889]
Step 2 of 2: phosphoribosylformylglycinamidine cyclo-ligase (EC 6.3.3.1). Genes: purM (Val02_88800, A0A8J3YU76)
  2-formamido-N(1)-(5-O-phospho-beta-D-ribosyl)acetamidine + ATP = 5-amino-1-(5-phospho-beta-D-ribosyl)imidazole + ADP + phosphate + H(+) [RHEA:23032]

Sub-pathway: 5-amino-1-(5-phospho-D-ribosyl)imidazole-4-carboxylate from 5-amino-1-(5-phospho-D-ribosyl)imidazole (N5-CAIR route)
Step 1 of 2: 5-(carboxyamino)imidazole ribonucleotide synthase (EC 6.3.4.18). Genes: purK (Val02_17460, A0A8J4DNG3)
  5-amino-1-(5-phospho-beta-D-ribosyl)imidazole + hydrogencarbonate + ATP = 5-carboxyamino-1-(5-phospho-D-ribosyl)imidazole + ADP + phosphate + 2 H(+) [RHEA:19317]
Step 2 of 2: 5-(carboxyamino)imidazole ribonucleotide mutase (EC 5.4.99.18). Genes: purE (Val02_17470, A0A8J4DPF4)
  5-carboxyamino-1-(5-phospho-D-ribosyl)imidazole + H(+) = 5-amino-1-(5-phospho-D-ribosyl)imidazole-4-carboxylate [RHEA:13193]

Sub-pathway: 5-amino-1-(5-phospho-D-ribosyl)imidazole-4-carboxamide from 5-amino-1-(5-phospho-D-ribosyl)imidazole-4-carboxylate
Step 1 of 2: phosphoribosylaminoimidazolesuccinocarboxamide synthase (EC 6.3.2.6). Genes: purC (Val02_13370, A0A8J3YI98)
  5-amino-1-(5-phospho-D-ribosyl)imidazole-4-carboxylate + L-aspartate + ATP = (2S)-2-[5-amino-1-(5-phospho-beta-D-ribosyl)imidazole-4-carboxamido]succinate + ADP + phosphate + 2 H(+) [RHEA:22628]
Step 2 of 2: adenylosuccinate lyase (EC 4.3.2.2). Genes: Val02_88880 (A0A8J4DXE0)
  N(6)-(1,2-dicarboxyethyl)-AMP = fumarate + AMP [RHEA:16853]
  (2S)-2-[5-amino-1-(5-phospho-beta-D-ribosyl)imidazole-4-carboxamido]succinate = 5-amino-1-(5-phospho-beta-D-ribosyl)imidazole-4-carboxamide + fumarate [RHEA:23920]

Sub-pathway: IMP from 5-formamido-1-(5-phospho-D-ribosyl)imidazole-4-carboxamide
Step 1 of 1: IMP cyclohydrolase (EC 3.5.4.10); phosphoribosylaminoimidazolecarboxamide formyltransferase (EC 2.1.2.3); phosphoribosylglycinamide formyltransferase 1 (EC 2.1.2.2). Genes: purH (Val02_16610, A0A8J3YIX1)
  IMP + H2O = 5-formamido-1-(5-phospho-D-ribosyl)imidazole-4-carboxamide [RHEA:18445]
  (6R)-10-formyltetrahydrofolate + 5-amino-1-(5-phospho-beta-D-ribosyl)imidazole-4-carboxamide = 5-formamido-1-(5-phospho-D-ribosyl)imidazole-4-carboxamide + (6S)-5,6,7,8-tetrahydrofolate [RHEA:22192]
  N(1)-(5-phospho-beta-D-ribosyl)glycinamide + (6R)-10-formyltetrahydrofolate = N(2)-formyl-N(1)-(5-phospho-beta-D-ribosyl)glycinamide + (6S)-5,6,7,8-tetrahydrofolate + H(+) [RHEA:15053]

Sub-pathway: N(1)-(5-phospho-D-ribosyl)glycinamide from 5-phospho-alpha-D-ribose 1-diphosphate
Step 1 of 2: amidophosphoribosyltransferase (EC 2.4.2.14). Genes: purF (Val02_88810, A0A8J3YYF4)
  5-phospho-beta-D-ribosylamine + L-glutamate + diphosphate = 5-phospho-alpha-D-ribose 1-diphosphate + L-glutamine + H2O [RHEA:14905]
Step 2 of 2: phosphoribosylamine--glycine ligase (EC 6.3.4.13). Genes: purD (Val02_84050, A0A8J4DV73)
  5-phospho-beta-D-ribosylamine + glycine + ATP = N(1)-(5-phospho-beta-D-ribosyl)glycinamide + ADP + phosphate + H(+) [RHEA:17453]
